# Multi-process regulation > circadian clock system > evening element regulation > Evening Complex (EC) > component ELF3

Organism: Avicennia marina
Source: MapMan bin assignment (PLAZA 5.0)

Genes assigned to this bin (3):
- MSTRG.9491
- MSTRG.1673
- MSTRG.25934

Identifier: 27.1.6.3.2
Parent bin: Multi-process regulation > circadian clock system > evening element regulation > Evening Complex (EC)
